One subsystem of EMBL GEMs Caloramator quimbayensis USBA 833, a genome-scale metabolic model of Caloramator quimbayensis USBA 833: 3 reactions and 2 genes.
The model file names no subsystems; reactions are grouped by the subsystem or pathway that their identifiers have in BiGG, VMH, KEGG or MetaCyc, so a group may be only a fragment of its pathway.

- Acetyl-CoA + H2O + 2,3,4,5-Tetrahydrodipicolinate -> CoA + N-Acetyl-L-2-amino-6-oxopimelate in the cytosol. L-2,3,4,5-tetrahydrodipicolinate N2-acetyltransferase (EC 2.3.1.89), encoded by WP_078697326.1.
- L-Glutamate + N-Acetyl-L-2-amino-6-oxopimelate <-> 2-Oxoglutarate + N6-Acetyl-LL-2,6-diaminoheptanedioate in the cytosol. E N-acetyl-L,L-diaminopimelate aminotransferase (EC 2.6.1.-), encoded by WP_078696403.1.
- H2O + N6-Acetyl-LL-2,6-diaminoheptanedioate <-> LL-2,6-Diaminoheptanedioate + Acetate in the cytosol. N-acetyl-L,L-diaminopimelate deacetylase (EC 3.5.1.47), no gene assigned.

Genes: WP_078696403.1, WP_078697326.1

Subsystem: Lysine biosynthesis